AMP biosynthesis via de novo pathway in Leptospira weilii str. UI 13098

Class: Purine metabolism. Proteins placed by automatic annotation (unreviewed entries).

Sub-pathway: AMP from IMP
Step 1 of 2: adenylosuccinate synthase (EC 6.3.4.4). Genes: purA (LEP1GSC108_4892, M6QA67)
  IMP + L-aspartate + GTP = N(6)-(1,2-dicarboxyethyl)-AMP + GDP + phosphate + 2 H(+) [RHEA:15753]
Step 2 of 2: adenylosuccinate lyase (EC 4.3.2.2). Genes: purB (LEP1GSC108_3749, M6Q0L6)
  (2S)-2-[5-amino-1-(5-phospho-beta-D-ribosyl)imidazole-4-carboxamido]succinate = 5-amino-1-(5-phospho-beta-D-ribosyl)imidazole-4-carboxamide + fumarate [RHEA:23920]
  N(6)-(1,2-dicarboxyethyl)-AMP = fumarate + AMP [RHEA:16853]
